Iron-sulfur cluster biosynthesis in Acetitomaculum ruminis DSM 5522

Class: Cofactor biosynthesis. Proteins placed by automatic annotation (unreviewed entries).

Member: cysteine desulfurase (EC 2.8.1.7). Genes: iscS (SAMN05216249_11271, A0A1I0Z198)
  (sulfur carrier)-H + L-cysteine = (sulfur carrier)-SH + L-alanine [RHEA:43892]
